GMP biosynthesis in Chryseobacterium panacisoli

Class: Purine metabolism. Proteins placed by automatic annotation (unreviewed entries).

Sub-pathway: GMP from XMP (L-Gln route)
Step 1 of 1: GMP synthase (glutamine-hydrolyzing) (EC 6.3.5.2). Genes: guaA (FW781_13740, A0A5D8ZJ57)
  XMP + L-glutamine + ATP + H2O = GMP + L-glutamate + AMP + diphosphate + 2 H(+) [RHEA:11680]
